# Chromatin organisation > nucleosome remodeling > ISWI chromatin remodeling complexes > ISWI-CRA complex > component *(RLT1/2)

Organism: Solanum tuberosum
Source: MapMan bin assignment (Mercator4 v7, UniTato)

Genes assigned to this bin (2):
- Soltu.DM.02G017050
- Soltu.DM.07G020250

Identifier: 11.4.2.3.1
Parent bin: Chromatin organisation > nucleosome remodeling > ISWI chromatin remodeling complexes > ISWI-CRA complex
